A KEGG organism pathway
Organism: Candidatus Moranella endobia PCIT (Prokaryotes > Bacteria > Enterobacteria > Moranella)
Projected from a reference pathway through KEGG orthologs, so not all of it need apply to this organism.
Only part of this genome's gene assignments is listed here.

[Reactions]
- Itaconate <=> Itaconyl-CoA. ATP + Itaconate + CoA <=> ADP + Orthophosphate + Itaconyl-CoA (R02404, EC 6.2.1.5). Catalysed by succinyl-CoA synthetase alpha subunit: sucCD (MEPCIT_088); succinyl-CoA synthetase beta subunit: sucC (MEPCIT_087).

This pathway is C5-Branched dibasic acid metabolism - Candidatus Moranella endobia PCIT.
KEGG pathway men00660
Class: Metabolism > Carbohydrate metabolism
